One subsystem of AGORA2 Gabonia massiliensis DSM 100571, a genome-scale metabolic model of Gabonia massiliensis DSM 100571, version 2.01: 36 reactions and 20 genes.
Reactions are grouped by the subsystem they have in other AGORA2 strains.

1. N-acetylmuramate 6-phosphate hydrolase, EC 4.2.1.126
   N-acetylmuramate 6-phosphate + H2O => N-acetyl-D-glucosamine 6-phosphate(2-) + D-lactate  (cytoplasm)
   Genes: BN2628_RS08655

2. N-Acetyl-D-glucosamine(anhydrous)N-Acetylmuramyl-tripeptide amidase
   N-Acetyl-D-glucosamine(anhydrous)N-Acetylmuramyl-tripeptide + H2O => L-alanine-D-glutamate-meso-2,6-diaminoheptanedioate + N-Acetyl-D-glucosamine(anhydrous)N-Acetylmuramic acid  (cytoplasm)
   Genes: BN2628_RS08230 or BN2628_RS16045

3. N-Acetyl-D-glucosamine(anhydrous)N-Acetylmuramyl-tetrapeptide amidase
   N-Acetyl-D-glucosamine(anhydrous)N-Acetylmuramyl-tetrapeptide + H2O => L-alanine-D-glutamate-meso-2,6-diaminoheptanedioate-D-alanine + N-Acetyl-D-glucosamine(anhydrous)N-Acetylmuramic acid  (cytoplasm)
   Genes: BN2628_RS16045 or BN2628_RS08230

4. L-alanyl-gamma-glutamate epimerase, EC 5.1.1.20
   L-alanine-D-glutamate <=> L-alanine-L-glutamate  (cytoplasm)
   Genes: BN2628_RS07995

5. anhydrous-N-Acetylmuramyl-tripeptide amidase
   1,6-anhydrous-N-Acetylmuramyl-tripeptide + H2O => L-alanine-D-glutamate-meso-2,6-diaminoheptanedioate + 1,6-anhydrous-N-Acetylmuramate  (cytoplasm)
   Genes: BN2628_RS08230 or BN2628_RS16045

6. anhydrous-N-Acetylmuramyl-tetrapeptide amidase
   1,6-anhydrous-N-Acetylmuramyl-tetrapeptide + H2O => L-alanine-D-glutamate-meso-2,6-diaminoheptanedioate-D-alanine + 1,6-anhydrous-N-Acetylmuramate  (cytoplasm)
   Genes: BN2628_RS08230 or BN2628_RS16045

7. glucosamine-1-phosphate N-acetyltransferase, EC 2.3.1.157
   Acetyl-CoA + D-Glucosamine 1-phosphate => N-Acetyl-D-glucosamine 1-phosphate + CoA + H+  (cytoplasm)

8. murein D,D-carboxypeptidase (murein5px4p) (periplasm)
   H2O + two disacharide linked murein units, pentapeptide crosslinked tetrapeptide (A2pm->D-ala) (middle of chain) <=> D-alanine + two disacharide linked murein units, tetrapeptide corsslinked tetrapeptide (A2pm->D-ala) (middle of chain)  (cytoplasm)
   Genes: BN2628_RS15605

9. murein D,D-carboxypeptidase (murein5p4p) (periplasm)
   H2O + two linked disacharide pentapeptide and tetrapeptide murein units (uncrosslinked, middle of chain) <=> D-alanine + two linked disacharide tetrapeptide murein units (uncrosslinked, middle of chain)  (cytoplasm)
   Genes: BN2628_RS15605

10. murein D,D-endopeptidase (murein4px4p) (periplasm)
   H2O + two disacharide linked murein units, tetrapeptide corsslinked tetrapeptide (A2pm->D-ala) (middle of chain) <=> two linked disacharide tetrapeptide murein units (uncrosslinked, middle of chain)  (cytoplasm)
   Genes: BN2628_RS15605

11. murein D,D-endopeptidase (murein4px4px4p) (periplasm)
   H2O + three disacharide linked murein units (tetrapeptide crosslinked tetrapeptide (A2pm->D-ala) & tetrapeptide corsslinked tetrapepti... <Preview truncated at 128 characters> <=> three disacharide linked murein units (tetrapeptide crosslinked tetrapeptide (A2pm->D-ala), one uncrosslinked tetrapaptide) (mid... <Preview truncated at 128 characters>  (cytoplasm)
   Genes: BN2628_RS15605

12. phosphoglucosamine mutase, EC 5.4.2.10
   D-Glucosamine 1-phosphate <=> D-Glucosamine 6-phosphate  (cytoplasm)
   Genes: BN2628_RS05760

13. DTDP-4-Dehydrorhamnose 3, 5-Epimerase, EC 5.1.3.13
   dTDP-4-dehydro-6-deoxy-alpha-D-glucose(2-) => dTDP-4-dehydro-6-deoxy-L-mannose(2-)  (cytoplasm)
   Genes: BN2628_RS00680

14. dTDP-6-deoxy-L-mannose:NADP+ 4-oxidoreductase
   GDP-L-rhamnose + NADP+ <=> GDP-4-oxo-L-rhamnose + H+ + NADPH  (cytoplasm)
   Genes: BN2628_RS06810

15. myristoyl-lipoteichoic acid synthesis (n=24), linked, N-acetylglucosamine substituted, EC 2.7.8.-
   Myristoyllipoteichoic acid (n=24), linked, unsubstituted + 24 UDP-N-acetyl-alpha-D-glucosamine(2-) <=> 24 H+ + Myristoyllipoteichoic acid (n=24), linked, N-acetyl-D-glucosamine + 24 UDP  (cytoplasm)
   Genes: BN2628_RS14545

16. palmitoyl-lipoteichoic acid synthesis (n=24), linked, N-acetylglucosamine substituted, EC 2.7.8.-
   Palmitoyllipoteichoic acid (n=24), linked, unsubstituted + 24 UDP-N-acetyl-alpha-D-glucosamine(2-) <=> 24 H+ + Palmitoyllipoteichoic acid (n=24), linked, N-acetyl-D-glucosamine + 24 UDP  (cytoplasm)
   Genes: BN2628_RS14545

17. stearoyl-lipoteichoic acid synthesis (n=24), linked, N-acetylglucosamine substituted, EC 2.7.8.-
   Stearoyllipoteichoic acid (n=24), linked, unsubstituted + 24 UDP-N-acetyl-alpha-D-glucosamine(2-) <=> 24 H+ + Stearoyllipoteichoic acid (n=24), linked, N-acetyl-D-glucosamine + 24 UDP  (cytoplasm)
   Genes: BN2628_RS14545

18. anteisopentadecanoyl-lipoteichoic acid synthesis (n=24), linked, N-acetylglucosamine substituted, EC 2.7.8.-
   Anteisopentadecanoyllipoteichoic acid (n=24), linked, unsubstituted + 24 UDP-N-acetyl-alpha-D-glucosamine(2-) <=> Anteisopentadecanoyllipoteichoic acid (n=24), linked, N-acetyl-D-glucosamine + 24 H+ + 24 UDP  (cytoplasm)
   Genes: BN2628_RS14545

19. isotetradecanoyl-lipoteichoic acid synthesis (n=24), linked, N-acetylglucosamine substituted, EC 2.7.8.-
   Isotetradecanoyllipoteichoic acid (n=24), linked, unsubstituted + 24 UDP-N-acetyl-alpha-D-glucosamine(2-) <=> 24 H+ + Isotetradecanoyllipoteichoic acid (n=24), linked, N-acetyl-D-glucosamine + 24 UDP  (cytoplasm)
   Genes: BN2628_RS14545

20. isopentadecanoyl-lipoteichoic acid synthesis (n=24), linked, N-acetylglucosamine substituted, EC 2.7.8.-
   Isopentadecanoyllipoteichoic acid (n=24), linked, unsubstituted + 24 UDP-N-acetyl-alpha-D-glucosamine(2-) <=> 24 H+ + Isopentadecanoyllipoteichoic acid (n=24), linked, N-acetyl-D-glucosamine + 24 UDP  (cytoplasm)
   Genes: BN2628_RS14545

21. isohexadecanoyl-lipoteichoic acid synthesis (n=24), linked, N-acetylglucosamine substituted, EC 2.7.8.-
   Isohexadecanoyllipoteichoic acid (n=24), linked, unsubstituted + 24 UDP-N-acetyl-alpha-D-glucosamine(2-) <=> 24 H+ + Isohexadecanoyllipoteichoic acid (n=24), linked, N-acetyl-D-glucosamine + 24 UDP  (cytoplasm)
   Genes: BN2628_RS14545

22. UDP-N-acetylmuramoyl-L-alanyl-D-glutamyl-L-lysine:alanyl-D-alanine
   D-Alanyl-D-alanine + ATP + UDP-N-acetylmuramoyl-L-alanyl-gamma-D-glutamyl-L-lysine <=> ADP + H+ + phosphate + UDP-N-acetylmuramoyl-L-alanyl-gamma-D-glutamyl-L-lysyl-D-alanyl-D-alanine  (cytoplasm)
   Genes: BN2628_RS00770 or BN2628_RS08675

23. phospho-N-acetylmuramoyl-pentapeptide-transferase (gamma-glutamate), EC 2.7.8.13
   UDP-N-acetylmuramoyl-L-alanyl-gamma-D-glutamyl-L-lysyl-D-alanyl-D-alanine + Undecaprenyl phosphate => Undecaprenyl-diphospho-N-acetylmuramoyl-L-alanyl-gamma-D-glutamyl-L-lysyl-D-alanyl-D-alanine + UMP  (cytoplasm)
   Genes: BN2628_RS11990

24. UDP-N-acetylglucosamine-N-acetylmuramyl-(pentapeptide)pyrophosphoryl-undecaprenol N-acetylglucosamine transferase, EC 2.4.1.227
   Undecaprenyl-diphospho-N-acetylmuramoyl-L-alanyl-gamma-D-glutamyl-L-lysyl-D-alanyl-D-alanine + UDP-N-acetyl-alpha-D-glucosamine(2-) => H+ + Undecaprenyl-diphospho-N-acetylmuramoyl-(N-acetylglucosamine)-L-alanyl-gamma-D-glutamyl-L-lysyl-D-alanyl-D-alanine + UDP  (cytoplasm)
   Genes: BN2628_RS11975

25. UDP-N-acetylenolpyruvoylglucosamine reductase, EC 1.1.1.158
   H+ + NADPH + UDP-N-acetyl-3-O-(1-carboxyvinyl)-D-glucosamine => NADP+ + UDP-N-acetylmuramate  (cytoplasm)
   Genes: BN2628_RS02660

26. UDP-N-acetylmuramoyl-L-alanine synthetase, EC 6.3.2.8
   L-alanine + ATP + UDP-N-acetylmuramate => ADP + H+ + phosphate + UDP-N-acetylmuramoyl-L-alanine  (cytoplasm)
   Genes: BN2628_RS11970

27. UDP-N-acetylmuramoyl-L-alanyl-D-glutamate synthetase, EC 6.3.2.9
   ATP + D-Glutamate + UDP-N-acetylmuramoyl-L-alanine => ADP + H+ + phosphate + UDP-N-acetylmuramoyl-L-alanyl-D-glutamate  (cytoplasm)
   Genes: BN2628_RS11985

28. UDP-N-acetylmuramoyl-L-alanyl-D-glutamyl-meso-2,6-diaminopimelate synthetase, EC 6.3.2.13
   meso-2,6-Diaminoheptanedioate + ATP + UDP-N-acetylmuramoyl-L-alanyl-D-glutamate => ADP + H+ + phosphate + UDP-N-acetylmuramoyl-L-alanyl-D-gamma-glutamyl-meso-2,6-diaminopimelate  (cytoplasm)
   Genes: BN2628_RS11995

29. UDP-N-acetylmuramoyl-L-alanyl-D-glutamyl-meso-2,6-diaminopimeloyl-D-alanyl-D-alanine synthetase, EC 6.3.2.15
   D-Alanyl-D-alanine + ATP + UDP-N-acetylmuramoyl-L-alanyl-D-gamma-glutamyl-meso-2,6-diaminopimelate => ADP + H+ + phosphate + UDP-N-acetylmuramoyl-L-alanyl-D-glutamyl-meso-2,6-diaminopimeloyl-D-alanyl-D-alanine  (cytoplasm)
   Genes: BN2628_RS08675 or BN2628_RS00770

30. phospho-N-acetylmuramoyl-pentapeptide-transferase (meso-2,6-diaminopimelate), EC 2.7.8.13
   Undecaprenyl phosphate + UDP-N-acetylmuramoyl-L-alanyl-D-glutamyl-meso-2,6-diaminopimeloyl-D-alanyl-D-alanine => Undecaprenyl-diphospho-N-acetylmuramoyl-L-alanyl-D-glutamyl-meso-2,6-diaminopimeloyl-D-alanyl-D-alanine + UMP  (cytoplasm)
   Genes: BN2628_RS11990

31. UDP-N-acetylglucosamine-N-acetylmuramyl-(pentapeptide)pyrophosphoryl-undecaprenol N-acetylglucosamine transferase, EC 2.4.1.227
   UDP-N-acetyl-alpha-D-glucosamine(2-) + Undecaprenyl-diphospho-N-acetylmuramoyl-L-alanyl-D-glutamyl-meso-2,6-diaminopimeloyl-D-alanyl-D-alanine => H+ + Undecaprenyl-diphospho-N-acetylmuramoyl-(N-acetylglucosamine)-L-ala-D-glu-meso-2,6-diaminopimeloyl-D-ala-D-ala + UDP  (cytoplasm)
   Genes: BN2628_RS11975

32. Peptidoglycan subunit synthesis
   Peptidoglycan polymer (n-1 subunits) + H+ + Undecaprenyl-diphospho-N-acetylmuramoyl-(N-acetylglucosamine)-L-ala-D-glu-meso-2,6-diaminopimeloyl-D-ala-D-ala => Peptidoglycan polymer (n subunits) + CO2 + Undecaprenyl diphosphate  (cytoplasm)

33. undecaprenyl-diphosphatase, EC 3.6.1.27
   H2O + Undecaprenyl diphosphate => H+ + phosphate + Undecaprenyl phosphate  (cytoplasm)
   Genes: BN2628_RS10875

34. UDP-N-acetylglucosamine:undecaprenylphosphate N-acetylglucosamine -1-phosphate transferase, EC 2.7.8.33
   UDP-N-acetyl-alpha-D-glucosamine(2-) + Undecaprenyl phosphate => UMP + Undecaprenyl diphospho N-acetyl-glucosamine  (cytoplasm)
   Genes: BN2628_RS14545

35. UDP-N-acetylmuramoyl-L-alanyl-D-gamma-glutamyl-meso-2,6-diaminopimelate-D-alanine L,D-carboxypeptidase
   H2O + UDP-N-acetylmuramoyl-L-alanyl-D-gamma-glutamyl-meso-2,6-diaminopimelate-D-alanine => D-alanine + UDP-N-acetylmuramoyl-L-alanyl-D-gamma-glutamyl-meso-2,6-diaminopimelate  (cytoplasm)
   Genes: BN2628_RS10285

36. URFGTT, EC 2.1.1.-
   2-Octaprenyl-6-methoxy-1,4-benzoquinone + S-Adenosyl-L-methionine => 2-Octaprenyl-3-methyl-6-methoxy-1,4-benzoquinone + S-Adenosyl-L-homocysteine + H+  (cytoplasm)
   Genes: BN2628_RS06730

Genes: BN2628_RS14545, BN2628_RS08655, BN2628_RS08230, BN2628_RS16045, BN2628_RS07995, BN2628_RS15605, BN2628_RS11990, BN2628_RS05760, BN2628_RS00680, BN2628_RS06810, BN2628_RS11995, BN2628_RS00770, BN2628_RS08675, BN2628_RS11975, BN2628_RS11985, BN2628_RS11970, BN2628_RS02660, BN2628_RS10875, BN2628_RS10285, BN2628_RS06730

Subsystem: Cell wall biosynthesis